Vitamin B6 metabolism in Ochrobactrum anthropi FRAF13
Subsystem of AGORA2 Ochrobactrum anthropi FRAF13, a genome-scale metabolic model of Ochrobactrum anthropi FRAF13, version 2.01. It holds 12 reactions and 10 genes.
Reactions are grouped by the subsystem they have in other AGORA2 strains.

reaction | equation | compartment | EC | gene rule | PMID
E4PD: Erythrose 4-phosphate dehydrogenase | D-Erythrose 4-phosphate + H2O + NAD+ ⇌ 4-Phospho-D-erythronate + 2 H+ + NADH | cytoplasm | 1.2.1.72 | Ochrobactrum_anthropi_FRAF13__.RAST.CDS.4164 | -
PDX5PSYN: pyridoxine 5-phosphate synthase | 3-Amino-2-oxopropyl phosphate + 1-deoxy-D-xylulose 5-phosphate → 2 H2O + H+ + Pyridoxine 5-phosphate + phosphate | cytoplasm | 2.6.99.2 | Ochrobactrum_anthropi_FRAF13__.RAST.CDS.1904 | -
PDX5PO: Pyridoxine 5-Phosphate Oxidase | O2 + Pyridoxine 5-phosphate → Hydrogen peroxide + Pyridoxal 5-phosphate | cytoplasm | 1.4.3.5 | Ochrobactrum_anthropi_FRAF13__.RAST.CDS.4015 or Ochrobactrum_anthropi_FRAF13__.RAST.CDS.831 | -
PDX5PO2: pyridoxine 5-phosphate oxidase (anaerboic | NAD+ + Pyridoxine 5-phosphate → H+ + NADH + Pyridoxal 5-phosphate | cytoplasm | 1.4.3.5 | - | -
PLPS: Pyridoxine biosynthesis glutamine amidotransferase | Glyceraldehyde 3-phosphate + L-glutamine + D-ribulose 5-phosphate(2-) → L-glutamate + 3 H2O + H+ + phosphate + Pyridoxal 5-phosphate | cytoplasm | 2.4.2.- | - | -
OHPBAT: O-Phospho-4-hydroxy-L-threonine:2-oxoglutarate aminotransferase | L-glutamate + 2-Oxo-3-hydroxy-4-phosphobutanoate ⇌ 2-Oxoglutarate + O-Phospho-4-hydroxy-L-threonine | cytoplasm | 2.6.1.52 | Ochrobactrum_anthropi_FRAF13__.RAST.CDS.4203 | -
4HTHRS: 4-Hydroxy-L-threonine synthase | H2O + O-Phospho-4-hydroxy-L-threonine → 4-Hydroxy-L-threonine + phosphate | cytoplasm | 4.2.3.1 | Ochrobactrum_anthropi_FRAF13__.RAST.CDS.905 | -
PHTHRDH: NAD-dependent threonine 4-phosphate dehydrogenase | NAD+ + O-Phospho-4-hydroxy-L-threonine ⇌ 2-Amino-3-oxo-4-phosphonooxybutyrate + H+ + NADH | cytoplasm | 1.1.1.262 | Ochrobactrum_anthropi_FRAF13__.RAST.CDS.3340 or Ochrobactrum_anthropi_FRAF13__.RAST.CDS.2482 | -
PYDAMK: Pyridoxamine Kinase | ATP + Pyridoxamine → ADP + H+ + Pyridoxamine 5-phosphate | cytoplasm | 2.7.1.35 | Ochrobactrum_anthropi_FRAF13__.RAST.CDS.3650 or Ochrobactrum_anthropi_FRAF13__.RAST.CDS.4053 | -
PYAM5POr: Pyridoxamine 5-Phosphate Oxidase | H2O + O2 + Pyridoxamine 5-phosphate → Hydrogen peroxide + Ammonium + Pyridoxal 5-phosphate | cytoplasm | 1.4.3.5 | Ochrobactrum_anthropi_FRAF13__.RAST.CDS.831 or Ochrobactrum_anthropi_FRAF13__.RAST.CDS.4015 | -
PYDXK: Pyridoxal Kinase | ATP + Pyridoxal → ADP + H+ + Pyridoxal 5-phosphate | cytoplasm | 2.7.1.35 | Ochrobactrum_anthropi_FRAF13__.RAST.CDS.4053 or Ochrobactrum_anthropi_FRAF13__.RAST.CDS.3650 | -
PYDXNK: Pyridoxine Kinase | ATP + Pyridoxine → ADP + H+ + Pyridoxine 5-phosphate | cytoplasm | 2.7.1.35 | Ochrobactrum_anthropi_FRAF13__.RAST.CDS.4053 or Ochrobactrum_anthropi_FRAF13__.RAST.CDS.3650 | -

Genes: Ochrobactrum_anthropi_FRAF13__.RAST.CDS.905, Ochrobactrum_anthropi_FRAF13__.RAST.CDS.4164, Ochrobactrum_anthropi_FRAF13__.RAST.CDS.4203, Ochrobactrum_anthropi_FRAF13__.RAST.CDS.4015, Ochrobactrum_anthropi_FRAF13__.RAST.CDS.831, Ochrobactrum_anthropi_FRAF13__.RAST.CDS.1904, Ochrobactrum_anthropi_FRAF13__.RAST.CDS.3340, Ochrobactrum_anthropi_FRAF13__.RAST.CDS.2482, Ochrobactrum_anthropi_FRAF13__.RAST.CDS.3650, Ochrobactrum_anthropi_FRAF13__.RAST.CDS.4053